Polypeptide chain elongation in Strongyloides ratti

Class: Protein biosynthesis. Proteins placed by automatic annotation (unreviewed entries).

Other members. Genes: SRAE_2000413300 (A0A090MZT3)
